Tetrahydrofolate biosynthesis in Cognaticolwellia beringensis

Class: Cofactor biosynthesis. Proteins placed by automatic annotation (unreviewed entries).

Sub-pathway: 2-amino-4-hydroxy-6-hydroxymethyl-7,8-dihydropteridine diphosphate from 7,8-dihydroneopterin triphosphate
Step 3 of 4: dihydroneopterin aldolase (EC 4.1.2.25); 7,8-dihydroneopterin epimerase (EC 5.1.99.8). Genes: folB (B5D82_02210, A0A222G4E8)
  7,8-dihydroneopterin = 6-hydroxymethyl-7,8-dihydropterin + glycolaldehyde [RHEA:10540]
  7,8-dihydroneopterin = 7,8-dihydromonapterin [RHEA:45328]

Sub-pathway: 7,8-dihydrofolate from 2-amino-4-hydroxy-6-hydroxymethyl-7,8-dihydropteridine diphosphate and 4-aminobenzoate
Step 2 of 2: tetrahydrofolate synthase (EC 6.3.2.17); dihydrofolate synthase (EC 6.3.2.12). Genes: B5D82_13060 (A0A222G9P1)
  (6S)-5,6,7,8-tetrahydrofolyl-(gamma-L-Glu)(n) + L-glutamate + ATP = (6S)-5,6,7,8-tetrahydrofolyl-(gamma-L-Glu)(n+1) + ADP + phosphate + H(+) [RHEA:10580]
  7,8-dihydropteroate + L-glutamate + ATP = 7,8-dihydrofolate + ADP + phosphate + H(+) [RHEA:23584]
  10-formyltetrahydrofolyl-(gamma-L-Glu)(n) + L-glutamate + ATP = 10-formyltetrahydrofolyl-(gamma-L-Glu)(n+1) + ADP + phosphate + H(+) [RHEA:51904]
  (6R)-5,10-methylenetetrahydrofolyl-(gamma-L-Glu)(n) + L-glutamate + ATP = (6R)-5,10-methylenetetrahydrofolyl-(gamma-L-Glu)(n+1) + ADP + phosphate + H(+) [RHEA:51912]

Sub-pathway: 5,6,7,8-tetrahydrofolate from 7,8-dihydrofolate
Step 1 of 1: dihydrofolate reductase (EC 1.5.1.3). Genes: B5D82_01340 (A0A222G3M5)
  (6S)-5,6,7,8-tetrahydrofolate + NADP(+) = 7,8-dihydrofolate + NADPH + H(+) [RHEA:15009]

Not placed at a step:
Other members. Genes: folK (B5D82_02215, A0A222G4I5), folK (B5D82_11445, A0A222GAB3)
